Glycerophospholipid metabolism in Klebsiella pneumoniae ERR2221118 (part 2 of 2)
Subsystem of AGORA2 Klebsiella pneumoniae ERR2221118, a genome-scale metabolic model of Klebsiella pneumoniae ERR2221118, version 2.01. It holds 191 reactions and 30 genes.
Reactions are grouped by the subsystem they have in other AGORA2 strains.

reaction | equation | compartment | EC | gene rule | PMID
anteisoheptadecanoyl-1-acylglycerol-3-phosphate O-acyltransferase | 1-anteisoheptadecanoyl-sn-glycerol 3-phosphate (14-methyl-hexadecanoyl, anteiso-C17) + fa12coa,Anteiso-C17:0 CoA Anteisoheptadecanoyl-CoA → CoA + 1,2-dianteisoheptadecanoyl-sn-glycerol 3-phosphate (14-methyl-hexadecanoyl, anteiso-C17) | cytoplasm | 2.3.1.51 | ERR2221118.contigs.RAST.CDS.2232 | -
anteisoheptadecanoyl-phosphatidate cytidylyltransferase | CTP + H+ + 1,2-dianteisoheptadecanoyl-sn-glycerol 3-phosphate (14-methyl-hexadecanoyl, anteiso-C17) → CDP-1,2-dianteisoheptadecanoylglycerol (14-methyl-hexadecanoyl, anteiso-C17) + Diphosphate | cytoplasm | 2.7.7.41 | ERR2221118.contigs.RAST.CDS.5481 | -
anteisoheptadecanoyl-CDPdiacylglycerolsn-glycerol-3-phosphate 3-phosphatidyltransferase | CDP-1,2-dianteisoheptadecanoylglycerol (14-methyl-hexadecanoyl, anteiso-C17) + Glycerol 3-phosphate → CMP + H+ + Phosphatidylglycerophosphate (14-methyl-hexadecanoyl, anteiso-C17) | cytoplasm | 2.7.8.5 | ERR2221118.contigs.RAST.CDS.2372 | -
anteisoheptadecanoyl-Phosphatidylglycerophosphate phosphohydrolase | H2O + Phosphatidylglycerophosphate (14-methyl-hexadecanoyl, anteiso-C17) → Phosphatidylglycerol (14-methyl-hexadecanoyl, anteiso-C17) + phosphate | cytoplasm | 3.1.3.27 | ERR2221118.contigs.RAST.CDS.5295 or ERR2221118.contigs.RAST.CDS.3828 | -
anteisoheptadecanoyl-CDPdiacylglycerol-serine O-phosphatidyltransferase | CDP-1,2-dianteisoheptadecanoylglycerol (14-methyl-hexadecanoyl, anteiso-C17) + L-serine → CMP + H+ + Phosphatidylserine (14-methyl-hexadecanoyl, anteiso-C17) | cytoplasm | 2.7.8.8 | ERR2221118.contigs.RAST.CDS.3210 | -
anteisoheptadecanoyl-phosphatidylserine decarboxylase | H+ + Phosphatidylserine (14-methyl-hexadecanoyl, anteiso-C17) → CO2 + Phosphatidylethanolamine (14-methyl-hexadecanoyl, anteiso-C17) | cytoplasm | 4.1.1.65 | ERR2221118.contigs.RAST.CDS.630 | -
isotetradecanoyl-glycerol-3-phosphate O-acyltransferase | Glycerol 3-phosphate + H+ + fa1coa,Iso-C14:0 CoA Isotetradecanoyl-CoA → 1-isotetradecanoyl-sn-glycerol 3-phosphate (12-methyl-tridecanoyl, iso-C14) + CoA | cytoplasm | 2.3.1.15 | ERR2221118.contigs.RAST.CDS.1595 or (ERR2221118.contigs.RAST.CDS.4143 and ERR2221118.contigs.RAST.CDS.2260) | -
isotetradecanoyl-1-acylglycerol-3-phosphate O-acyltransferase | 1-isotetradecanoyl-sn-glycerol 3-phosphate (12-methyl-tridecanoyl, iso-C14) + fa1coa,Iso-C14:0 CoA Isotetradecanoyl-CoA → CoA + H+ + 1,2-diisotetradecanoyl-sn-glycerol 3-phosphate (12-methyl-tridecanoyl, iso-C14) | cytoplasm | 2.3.1.51 | ERR2221118.contigs.RAST.CDS.2232 | -
isotetradecanoyl-phosphatidate cytidylyltransferase | CTP + H+ + 1,2-diisotetradecanoyl-sn-glycerol 3-phosphate (12-methyl-tridecanoyl, iso-C14) → CDP-1,2-diisotetradecanoylglycerol (12-methyl-tridecanoyl, iso-C14) + Diphosphate | cytoplasm | 2.7.7.41 | ERR2221118.contigs.RAST.CDS.5481 | -
isotetradecanoyl-CDPdiacylglycerolsn-glycerol-3-phosphate 3-phosphatidyltransferase | CDP-1,2-diisotetradecanoylglycerol (12-methyl-tridecanoyl, iso-C14) + Glycerol 3-phosphate → CMP + H+ + Phosphatidylglycerophosphate (12-methyltridecanoyl, iso-C14) | cytoplasm | 2.7.8.5 | ERR2221118.contigs.RAST.CDS.2372 | -
isotetradecanoyl-Phosphatidylglycerophosphate phosphohydrolase | H2O + Phosphatidylglycerophosphate (12-methyltridecanoyl, iso-C14) → Phosphatidylglycerol (12-methyltridecanoyl, iso-C14) + phosphate | cytoplasm | 3.1.3.27 | ERR2221118.contigs.RAST.CDS.5295 or ERR2221118.contigs.RAST.CDS.3828 | -
isotetradecanoyl-CDPdiacylglycerol-serine O-phosphatidyltransferase | CDP-1,2-diisotetradecanoylglycerol (12-methyl-tridecanoyl, iso-C14) + L-serine → CMP + H+ + Phosphatidylserine (12-methyl-tridecanoyl, iso-C14) | cytoplasm | 2.7.8.8 | ERR2221118.contigs.RAST.CDS.3210 | -
isotetradecanoyl-phosphatidylserine decarboxylase | H+ + Phosphatidylserine (12-methyl-tridecanoyl, iso-C14) → CO2 + Phosphatidylethanolamine (12-methyl-tridecanoyl, iso-C14) | cytoplasm | 4.1.1.65 | ERR2221118.contigs.RAST.CDS.630 | -
isopentadecanoyl-glycerol-3-phosphate O-acyltransferase | Glycerol 3-phosphate + H+ + fa3coa,Iso-C15:0 CoA Isopentadecanoyl-CoA → 1-isopentadecanoyl-sn-glycerol 3-phosphate (13-methyl-tetradecanoyl, iso-C15) + CoA | cytoplasm | 2.3.1.15 | ERR2221118.contigs.RAST.CDS.1595 or (ERR2221118.contigs.RAST.CDS.2260 and ERR2221118.contigs.RAST.CDS.4143) | -
isopentadecanoyl-1-acylglycerol-3-phosphate O-acyltransferase | 1-isopentadecanoyl-sn-glycerol 3-phosphate (13-methyl-tetradecanoyl, iso-C15) + fa3coa,Iso-C15:0 CoA Isopentadecanoyl-CoA → CoA + H+ + 1,2-diisopentadecanoyl-sn-glycerol 3-phosphate (13-methyl-tetradecanoyl, iso-C15) | cytoplasm | 2.3.1.51 | ERR2221118.contigs.RAST.CDS.2232 | -
isopentadecanoyl-phosphatidate cytidylyltransferase | CTP + H+ + 1,2-diisopentadecanoyl-sn-glycerol 3-phosphate (13-methyl-tetradecanoyl, iso-C15) → CDP-1,2-diisopentadecanoylglycerol (13-methyl-tetradecanoyl, iso-C15) + Diphosphate | cytoplasm | 2.7.7.41 | ERR2221118.contigs.RAST.CDS.5481 | -
isopentadecanoyl-CDPdiacylglycerolsn-glycerol-3-phosphate 3-phosphatidyltransferase | CDP-1,2-diisopentadecanoylglycerol (13-methyl-tetradecanoyl, iso-C15) + Glycerol 3-phosphate → CMP + H+ + Phosphatidylglycerophosphate (13-methyltetradecanoyl, iso-C15) | cytoplasm | 2.7.8.5 | ERR2221118.contigs.RAST.CDS.2372 | -
isopentadecanoyl-Phosphatidylglycerophosphate phosphohydrolase | H2O + Phosphatidylglycerophosphate (13-methyltetradecanoyl, iso-C15) → Phosphatidylglycerol (13-methyltetradecanoyl, iso-C15) + phosphate | cytoplasm | 3.1.3.27 | ERR2221118.contigs.RAST.CDS.5295 or ERR2221118.contigs.RAST.CDS.3828 | -
isopentadecanoyl-CDPdiacylglycerol-serine O-phosphatidyltransferase | CDP-1,2-diisopentadecanoylglycerol (13-methyl-tetradecanoyl, iso-C15) + L-serine → CMP + H+ + Phosphatidylserine (13-methyl-tetradecanoyl, iso-C15) | cytoplasm | 2.7.8.8 | ERR2221118.contigs.RAST.CDS.3210 | -
isopentadecanoyl-phosphatidylserine decarboxylase | H+ + Phosphatidylserine (13-methyl-tetradecanoyl, iso-C15) → CO2 + Phosphatidylethanolamine (13-methyl-tetradecanoyl, iso-C15) | cytoplasm | 4.1.1.65 | ERR2221118.contigs.RAST.CDS.630 | -
isohexadecanoyl-glycerol-3-phosphate O-acyltransferase | Glycerol 3-phosphate + H+ + fa6coa,Iso-C16:0 CoA Isohexadecanoyl-CoA → 1-isohexadecanoyl-sn-glycerol 3-phosphate (14-methyl-pentadecanoyl, iso-C16) + CoA | cytoplasm | 2.3.1.15 | ERR2221118.contigs.RAST.CDS.1595 or (ERR2221118.contigs.RAST.CDS.4143 and ERR2221118.contigs.RAST.CDS.2260) | -
isohexadecanoyl-1-acylglycerol-3-phosphate O-acyltransferase | 1-isohexadecanoyl-sn-glycerol 3-phosphate (14-methyl-pentadecanoyl, iso-C16) + fa6coa,Iso-C16:0 CoA Isohexadecanoyl-CoA → CoA + H+ + 1,2-diisohexadecanoyl-sn-glycerol 3-phosphate (14-methyl-pentadecanoyl, iso-C16) | cytoplasm | 2.3.1.51 | ERR2221118.contigs.RAST.CDS.2232 | -
isohexadecanoyl-phosphatidate cytidylyltransferase | CTP + H+ + 1,2-diisohexadecanoyl-sn-glycerol 3-phosphate (14-methyl-pentadecanoyl, iso-C16) → CDP-1,2-diisohexadecanoylglycerol (14-methyl-pentadecanoyl, iso-C16) + Diphosphate | cytoplasm | 2.7.7.41 | ERR2221118.contigs.RAST.CDS.5481 | -
isohexadecanoyl-CDPdiacylglycerolsn-glycerol-3-phosphate 3-phosphatidyltransferase | CDP-1,2-diisohexadecanoylglycerol (14-methyl-pentadecanoyl, iso-C16) + Glycerol 3-phosphate → CMP + H+ + Phosphatidylglycerophosphate (14-methylpentadecanoyl, iso-C16) | cytoplasm | 2.7.8.5 | ERR2221118.contigs.RAST.CDS.2372 | -
isohexadecanoyl-Phosphatidylglycerophosphate phosphohydrolase | H2O + Phosphatidylglycerophosphate (14-methylpentadecanoyl, iso-C16) → Phosphatidylglycerol (14-methylpentadecanoyl, iso-C16) + phosphate | cytoplasm | 3.1.3.27 | ERR2221118.contigs.RAST.CDS.5295 or ERR2221118.contigs.RAST.CDS.3828 | -
isohexadecanoyl-CDPdiacylglycerol-serine O-phosphatidyltransferase | CDP-1,2-diisohexadecanoylglycerol (14-methyl-pentadecanoyl, iso-C16) + L-serine → CMP + H+ + Phosphatidylserine (14-methyl-pentadecanoyl, iso-C16) | cytoplasm | 2.7.8.8 | ERR2221118.contigs.RAST.CDS.3210 | -
isohexadecanoyl-phosphatidylserine decarboxylase | H+ + Phosphatidylserine (14-methyl-pentadecanoyl, iso-C16) → CO2 + Phosphatidylethanolamine (14-methyl-pentadecanoyl, iso-C16) | cytoplasm | 4.1.1.65 | ERR2221118.contigs.RAST.CDS.630 | -
isoheptadecanoyl-glycerol-3-phosphate O-acyltransferase | Glycerol 3-phosphate + fa11coa, Iso-C17:0 CoA Isoheptadecanoyl-CoA → 1-isoheptadecanoyl-sn-glycerol 3-phosphate (15-methyl-hexadecanoyl, iso-C17) + CoA | cytoplasm | 2.3.1.15 | ERR2221118.contigs.RAST.CDS.1595 or (ERR2221118.contigs.RAST.CDS.2260 and ERR2221118.contigs.RAST.CDS.4143) | -
isoheptadecanoyl-1-acylglycerol-3-phosphate O-acyltransferase | 1-isoheptadecanoyl-sn-glycerol 3-phosphate (15-methyl-hexadecanoyl, iso-C17) + fa11coa, Iso-C17:0 CoA Isoheptadecanoyl-CoA → CoA + 1,2-diisoheptadecanoyl-sn-glycerol 3-phosphate (15-methyl-hexadecanoyl, iso-C17) | cytoplasm | 2.3.1.51 | ERR2221118.contigs.RAST.CDS.2232 | -
isoheptadecanoyl-phosphatidate cytidylyltransferase | CTP + H+ + 1,2-diisoheptadecanoyl-sn-glycerol 3-phosphate (15-methyl-hexadecanoyl, iso-C17) → CDP-1,2-diisoheptadecanoylglycerol (15-methyl-hexadecanoyl, iso-C17) + Diphosphate | cytoplasm | 2.7.7.41 | ERR2221118.contigs.RAST.CDS.5481 | -
isoheptadecanoyl-CDPdiacylglycerolsn-glycerol-3-phosphate 3-phosphatidyltransferase | CDP-1,2-diisoheptadecanoylglycerol (15-methyl-hexadecanoyl, iso-C17) + Glycerol 3-phosphate → CMP + H+ + Phosphatidylglycerophosphate (15-methyl-hexadecanoyl, iso-C17) | cytoplasm | 2.7.8.5 | ERR2221118.contigs.RAST.CDS.2372 | -
isoheptadecanoyl-Phosphatidylglycerophosphate phosphohydrolase | H2O + Phosphatidylglycerophosphate (15-methyl-hexadecanoyl, iso-C17) → Phosphatidylglycerol (15-methyl-hexadecanoyl, iso-C17) + phosphate | cytoplasm | 3.1.3.27 | ERR2221118.contigs.RAST.CDS.5295 or ERR2221118.contigs.RAST.CDS.3828 | -
isoheptadecanoyl-CDPdiacylglycerol-serine O-phosphatidyltransferase | CDP-1,2-diisoheptadecanoylglycerol (15-methyl-hexadecanoyl, iso-C17) + L-serine → CMP + H+ + Phosphatidylserine (15-methyl-hexadecanoyl, iso-C17) | cytoplasm | 2.7.8.8 | ERR2221118.contigs.RAST.CDS.3210 | -
isoheptadecanoyl-phosphatidylserine decarboxylase | H+ + Phosphatidylserine (15-methyl-hexadecanoyl, iso-C17) → CO2 + Phosphatidylethanolamine (15-methyl-hexadecanoyl, iso-C17) | cytoplasm | 4.1.1.65 | ERR2221118.contigs.RAST.CDS.630 | -
glycerol-3-phosphate dehydrogenase (NADP) | Glycerol 3-phosphate + NADP+ → Dihydroxyacetone phosphate + H+ + NADPH | cytoplasm | 1.1.1.94 | ERR2221118.contigs.RAST.CDS.4865 | -
glycerol-3-phosphate dehydrogenase (ubiquinone-8) | Glycerol 3-phosphate + Ubiquinone-8 → Dihydroxyacetone phosphate + Ubiquinol-8 | cytoplasm | 1.1.99.5 | ERR2221118.contigs.RAST.CDS.1116 or (ERR2221118.contigs.RAST.CDS.4585 and ERR2221118.contigs.RAST.CDS.4584) | -
glycerol-3-phosphate dehydrogenase (menaquinone-8) | Glycerol 3-phosphate + Menaquinone 8 → Dihydroxyacetone phosphate + Menaquinol 8 | cytoplasm | 1.1.99.5 | ERR2221118.contigs.RAST.CDS.1116 or (ERR2221118.contigs.RAST.CDS.4585 and ERR2221118.contigs.RAST.CDS.4584) | -
glycerol-3-phosphate dehydrogenase (demethylmenaquinone-8) | 2-Demethylmenaquinone 8 + Glycerol 3-phosphate → 2-Demethylmenaquinol 8 + Dihydroxyacetone phosphate | cytoplasm | 1.1.99.5 | ERR2221118.contigs.RAST.CDS.1116 or (ERR2221118.contigs.RAST.CDS.4585 and ERR2221118.contigs.RAST.CDS.4584) | -
glycerol 3 phosphate dehydrogenase FAD irreversible | FAD + Glycerol 3-phosphate → Dihydroxyacetone phosphate + FADH2 | cytoplasm | - | ERR2221118.contigs.RAST.CDS.4584 or ERR2221118.contigs.RAST.CDS.1116 or ERR2221118.contigs.RAST.CDS.4585 | -
Phosphatidylserine syntase (n-C14:0) | CDP-1,2-ditetradecanoylglycerol + L-serine → CMP + H+ + phosphatidylserine (ditetradecanoyl, n-C14:0) | cytoplasm | 2.7.8.8 | ERR2221118.contigs.RAST.CDS.3210 | -
Phosphatidylserine decarboxylase (n-C14:0) | H+ + phosphatidylserine (ditetradecanoyl, n-C14:0) → CO2 + phosphatidylethanolamine (ditetradecanoyl, n-C14:0) | cytoplasm | 4.1.1.65 | ERR2221118.contigs.RAST.CDS.630 | -
diacylglycerol kinase (n-C12:0) | 1,2-Diacyl-sn-glycerol (didodecanoyl, n-C12:0) + ATP → ADP + H+ + 1,2-didodecanoyl-sn-glycerol 3-phosphate | cytoplasm | 2.7.1.107 | ERR2221118.contigs.RAST.CDS.1594 | -
diacylglycerol kinase (n-C14:0) | 1,2-Diacyl-sn-glycerol (ditetradecanoyl, n-C14:0) + ATP → ADP + H+ + 1,2-ditetradecanoyl-sn-glycerol 3-phosphate | cytoplasm | 2.7.1.107 | ERR2221118.contigs.RAST.CDS.1594 | -
diacylglycerol kinase (n-C14:1) | 1,2-Diacyl-sn-glycerol (ditetradec-7-enoyl, n-C14:1) + ATP → ADP + H+ + 1,2-ditetradec-7-enoyl-sn-glycerol 3-phosphate | cytoplasm | 2.7.1.107 | ERR2221118.contigs.RAST.CDS.1594 | -
diacylglycerol kinase (n-C16:0) | 1,2-Diacyl-sn-glycerol (dihexadecanoyl, n-C16:0) + ATP → ADP + H+ + 1,2-dihexadecanoyl-sn-glycerol 3-phosphate | cytoplasm | 2.7.1.107 | ERR2221118.contigs.RAST.CDS.1594 | -
diacylglycerol kinase (n-C16:1) | 1,2-Diacyl-sn-glycerol (dihexadec-9-enoyl, n-C16:1) + ATP → ADP + H+ + 1,2-dihexadec-9-enoyl-sn-glycerol 3-phosphate | cytoplasm | 2.7.1.107 | ERR2221118.contigs.RAST.CDS.1594 | -
diacylglycerol kinase (n-C18:0) | 1,2-Diacyl-sn-glycerol (dioctadecanoyl, n-C18:0) + ATP → ADP + H+ + 1,2-dioctadecanoyl-sn-glycerol 3-phosphate | cytoplasm | 2.7.1.107 | ERR2221118.contigs.RAST.CDS.1594 | -
diacylglycerol kinase (n-C18:1) | 1,2-Diacyl-sn-glycerol (dioctadec-11-enoyl, n-C18:1) + ATP → ADP + H+ + 1,2-dioctadec-11-enoyl-sn-glycerol 3-phosphate | cytoplasm | 2.7.1.107 | ERR2221118.contigs.RAST.CDS.1594 | -
Glycerophosphodiester Phosphodiesterase (Glycerophosphocholine) | sn-Glycero-3-phosphocholine + H2O → Choline + Glycerol 3-phosphate + H+ | cytoplasm | 3.1.4.2, 3.1.4.46 | ERR2221118.contigs.RAST.CDS.3016 or ERR2221118.contigs.RAST.CDS.1135 or ERR2221118.contigs.RAST.CDS.4587 | -
anteisoheptadecanoyl-Diacylglycerol kinase | 1,2-Dianteisoheptadecanoyl-sn-glycerol + ATP → ADP + H+ + 1,2-dianteisoheptadecanoyl-sn-glycerol 3-phosphate (14-methyl-hexadecanoyl, anteiso-C17) | cytoplasm | 2.7.1.107 | ERR2221118.contigs.RAST.CDS.1594 | -
anteisopentadecanoyl-Diacylglycerol kinase | 1,2-Dianteisopentadecanoyl-sn-glycerol + ATP → ADP + H+ + 1,2-dianteisopentadecanoyl-sn-glycerol 3-phosphate (12-methyl-tetradecanoyl, anteiso-C15) | cytoplasm | 2.7.1.107 | ERR2221118.contigs.RAST.CDS.1594 | -
isoheptadecanoyl-Diacylglycerol kinase | 1,2-Diisoheptadecanoyl-sn-glycerol + ATP → ADP + H+ + 1,2-diisoheptadecanoyl-sn-glycerol 3-phosphate (15-methyl-hexadecanoyl, iso-C17) | cytoplasm | 2.7.1.107 | ERR2221118.contigs.RAST.CDS.1594 | -
isohexadecanoyl-Diacylglycerol kinase | 1,2-Diisohexadecanoyl-sn-glycerol + ATP → ADP + H+ + 1,2-diisohexadecanoyl-sn-glycerol 3-phosphate (14-methyl-pentadecanoyl, iso-C16) | cytoplasm | 2.7.1.107 | ERR2221118.contigs.RAST.CDS.1594 | -
isopentadecanoyl-Diacylglycerol kinase | 1,2-Diisopentadecanoyl-sn-glycerol + ATP → ADP + H+ + 1,2-diisopentadecanoyl-sn-glycerol 3-phosphate (13-methyl-tetradecanoyl, iso-C15) | cytoplasm | 2.7.1.107 | ERR2221118.contigs.RAST.CDS.1594 | -
isotetradecanoyl-Diacylglycerol kinase | 1,2-Diisotetradecanoyl-sn-glycerol + ATP → ADP + H+ + 1,2-diisotetradecanoyl-sn-glycerol 3-phosphate (12-methyl-tridecanoyl, iso-C14) | cytoplasm | 2.7.1.107 | ERR2221118.contigs.RAST.CDS.1594 | -
Lysophospholipase L1 (2-acylglycerophosphoethanolamine, n-C12:0) | 1-Acyl-sn-glycero-3-phosphoethanolamine (n-C12:0) + H2O → laurate + sn-Glycero-3-phosphoethanolamine + H+ | cytoplasm | 3.1.1.5 | ERR2221118.contigs.RAST.CDS.4055 | -
Glycerophosphodiester phosphodiesterase (Glycerophosphoethanolamine) | sn-Glycero-3-phosphoethanolamine + H2O → Ethanolamine + Glycerol 3-phosphate + H+ | cytoplasm | 3.1.4.46 | ERR2221118.contigs.RAST.CDS.1135 or ERR2221118.contigs.RAST.CDS.3016 or ERR2221118.contigs.RAST.CDS.4587 | -
Lysophospholipase L1 (2-acylglycerophosphoethanolamine, n-C14:0) | 1-Acyl-sn-glycero-3-phosphoethanolamine (n-C14:0) + H2O → sn-Glycero-3-phosphoethanolamine + H+ + tetradecanoate (n-C14:0) | cytoplasm | 3.1.1.5 | ERR2221118.contigs.RAST.CDS.4055 | -
Lysophospholipase L1 (2-acylglycerophosphoethanolamine, n-C14:1) | 1-Acyl-sn-glycero-3-phosphoethanolamine (n-C14:1) + H2O → sn-Glycero-3-phosphoethanolamine + H+ + tetradecenoate (n-C14:1) | cytoplasm | 3.1.1.5 | ERR2221118.contigs.RAST.CDS.4055 | -
Lysophospholipase L1 (2-acylglycerophosphoethanolamine, n-C16:0) | 1-Acyl-sn-glycero-3-phosphoethanolamine (n-C16:0) + H2O → sn-Glycero-3-phosphoethanolamine + H+ + Hexadecanoate (n-C16:0) | cytoplasm | 3.1.1.5 | ERR2221118.contigs.RAST.CDS.4055 | -
Lysophospholipase L1 (2-acylglycerophosphoethanolamine, n-C16:1) | 1-Acyl-sn-glycero-3-phosphoethanolamine (n-C16:1) + H2O → sn-Glycero-3-phosphoethanolamine + H+ + Hexadecenoate (n-C16:1) | cytoplasm | 3.1.1.5 | ERR2221118.contigs.RAST.CDS.4055 | -
Lysophospholipase L1 (2-acylglycerophosphoethanolamine, n-C18:0) | 1-Acyl-sn-glycero-3-phosphoethanolamine (n-C18:0) + H2O → sn-Glycero-3-phosphoethanolamine + H+ + octadecanoate (n-C18:0) | cytoplasm | 3.1.1.5 | ERR2221118.contigs.RAST.CDS.4055 | -
Lysophospholipase L1 (2-acylglycerophosphoethanolamine, n-C18:1) | 1-Acyl-sn-glycero-3-phosphoethanolamine (n-C18:1) + H2O → sn-Glycero-3-phosphoethanolamine + H+ + octadecenoate (n-C18:1) | cytoplasm | 3.1.1.5 | ERR2221118.contigs.RAST.CDS.4055 | -
Lysophospholipase L1 (2-acylglycerophosphoglycerol, n-C12:0) | 1-Acyl-sn-glycero-3-phosphoglycerol (n-C12:0) + H2O → laurate + Glycerophosphoglycerol + H+ | cytoplasm | 3.1.1.5 | ERR2221118.contigs.RAST.CDS.4055 | -
Glycerophosphodiester phosphodiesterase (Glycerophosphoglycerol) | Glycerophosphoglycerol + H2O → Glycerol 3-phosphate + Glycerol + H+ | cytoplasm | 3.1.4.46 | ERR2221118.contigs.RAST.CDS.3016 or ERR2221118.contigs.RAST.CDS.1135 or ERR2221118.contigs.RAST.CDS.4587 | -
Lysophospholipase L1 (2-acylglycerophosphoglycerol, n-C14:0) | 1-Acyl-sn-glycero-3-phosphoglycerol (n-C14:0) + H2O → Glycerophosphoglycerol + H+ + tetradecanoate (n-C14:0) | cytoplasm | 3.1.1.5 | ERR2221118.contigs.RAST.CDS.4055 | -
Lysophospholipase L1 (2-acylglycerophosphoglycerol, n-C14:1) | 1-Acyl-sn-glycero-3-phosphoglycerol (n-C14:1) + H2O → Glycerophosphoglycerol + H+ + tetradecenoate (n-C14:1) | cytoplasm | 3.1.1.5 | ERR2221118.contigs.RAST.CDS.4055 | -
Lysophospholipase L1 (2-acylglycerophosphoglycerol, n-C16:0) | 1-Acyl-sn-glycero-3-phosphoglycerol (n-C16:0) + H2O → Glycerophosphoglycerol + H+ + Hexadecanoate (n-C16:0) | cytoplasm | 3.1.1.5 | ERR2221118.contigs.RAST.CDS.4055 | -
Lysophospholipase L1 (2-acylglycerophosphoglycerol, n-C16:1) | 1-Acyl-sn-glycero-3-phosphoglycerol (n-C16:1) + H2O → Glycerophosphoglycerol + H+ + Hexadecenoate (n-C16:1) | cytoplasm | 3.1.1.5 | ERR2221118.contigs.RAST.CDS.4055 | -
Lysophospholipase L1 (2-acylglycerophosphoglycerol, n-C18:0) | 1-Acyl-sn-glycero-3-phosphoglycerol (n-C18:0) + H2O → Glycerophosphoglycerol + H+ + octadecanoate (n-C18:0) | cytoplasm | 3.1.1.5 | ERR2221118.contigs.RAST.CDS.4055 | -
Lysophospholipase L1 (2-acylglycerophosphoglycerol, n-C18:1) | 1-Acyl-sn-glycero-3-phosphoglycerol (n-C18:1) + H2O → Glycerophosphoglycerol + H+ + octadecenoate (n-C18:1) | cytoplasm | 3.1.1.5 | ERR2221118.contigs.RAST.CDS.4055 | -
Lysophospholipase L2 (2-acylglycerophosphotidate, n-C12:0) | 2-dodecanoyl-sn-glycerol 3-phosphate + H2O → laurate + Glycerol 3-phosphate + 2 H+ | cytoplasm | 3.1.1.5 | ERR2221118.contigs.RAST.CDS.4055 | -
Lysophospholipase L2 (2-acylglycerophosphotidate, n-C14:0) | 2-tetradecanoyl-sn-glycerol 3-phosphate + H2O → Glycerol 3-phosphate + 2 H+ + tetradecanoate (n-C14:0) | cytoplasm | 3.1.1.5 | ERR2221118.contigs.RAST.CDS.4055 | -
Lysophospholipase L2 (2-acylglycerophosphotidate, n-C14:1) | 2-tetradec-7-enoyl-sn-glycerol 3-phosphate + H2O → Glycerol 3-phosphate + 2 H+ + tetradecenoate (n-C14:1) | cytoplasm | 3.1.1.5 | ERR2221118.contigs.RAST.CDS.4055 | -
Lysophospholipase L2 (2-acylglycerophosphotidate, n-C16:0) | 2-hexadecanoyl-sn-glycerol 3-phosphate + H2O → Glycerol 3-phosphate + 2 H+ + Hexadecanoate (n-C16:0) | cytoplasm | 3.1.1.5 | ERR2221118.contigs.RAST.CDS.4055 | -
Lysophospholipase L2 (2-acylglycerophosphotidate, n-C16:1) | 2-hexadec-9-enoyl-sn-glycerol 3-phosphate + H2O → Glycerol 3-phosphate + 2 H+ + Hexadecenoate (n-C16:1) | cytoplasm | 3.1.1.5 | ERR2221118.contigs.RAST.CDS.4055 | -
Lysophospholipase L2 (2-acylglycerophosphotidate, n-C18:0) | 2-octadecanoyl-sn-glycerol 3-phosphate + H2O → Glycerol 3-phosphate + 2 H+ + octadecanoate (n-C18:0) | cytoplasm | 3.1.1.5 | ERR2221118.contigs.RAST.CDS.4055 | -
Lysophospholipase L2 (2-acylglycerophosphotidate, n-C18:1) | 2-octadec-11-enoyl-sn-glycerol 3-phosphate + H2O → Glycerol 3-phosphate + 2 H+ + octadecenoate (n-C18:1) | cytoplasm | 3.1.1.5 | ERR2221118.contigs.RAST.CDS.4055 | -
Lysophospholipase L2 (2-acylglycerophosphoethanolamine, n-C12:0) | 2-Acyl-sn-glycero-3-phosphoethanolamine (n-C12:0) + H2O → laurate + sn-Glycero-3-phosphoethanolamine + H+ | cytoplasm | 3.1.1.5 | ERR2221118.contigs.RAST.CDS.4055 | -
Lysophospholipase L2 (2-acylglycerophosphoethanolamine, n-C14:0) | 2-Acyl-sn-glycero-3-phosphoethanolamine (n-C14:0) + H2O → sn-Glycero-3-phosphoethanolamine + H+ + tetradecanoate (n-C14:0) | cytoplasm | 3.1.1.5 | ERR2221118.contigs.RAST.CDS.4055 | -
Lysophospholipase L2 (2-acylglycerophosphoethanolamine, n-C14:1) | 2-Acyl-sn-glycero-3-phosphoethanolamine (n-C14:1) + H2O → sn-Glycero-3-phosphoethanolamine + H+ + tetradecenoate (n-C14:1) | cytoplasm | 3.1.1.5 | ERR2221118.contigs.RAST.CDS.4055 | -
Lysophospholipase L2 (2-acylglycerophosphoethanolamine, n-C16:0) | 2-Acyl-sn-glycero-3-phosphoethanolamine (n-C16:0) + H2O → sn-Glycero-3-phosphoethanolamine + H+ + Hexadecanoate (n-C16:0) | cytoplasm | 3.1.1.5 | ERR2221118.contigs.RAST.CDS.4055 | -
Lysophospholipase L2 (2-acylglycerophosphoethanolamine, n-C16:1) | 2-Acyl-sn-glycero-3-phosphoethanolamine (n-C16:1) + H2O → sn-Glycero-3-phosphoethanolamine + H+ + Hexadecenoate (n-C16:1) | cytoplasm | 3.1.1.5 | ERR2221118.contigs.RAST.CDS.4055 | -
Lysophospholipase L2 (2-acylglycerophosphoethanolamine, n-C18:0) | 2-Acyl-sn-glycero-3-phosphoethanolamine (n-C18:0) + H2O → sn-Glycero-3-phosphoethanolamine + H+ + octadecanoate (n-C18:0) | cytoplasm | 3.1.1.5 | ERR2221118.contigs.RAST.CDS.4055 | -
Lysophospholipase L2 (2-acylglycerophosphoethanolamine, n-C18:1) | 2-Acyl-sn-glycero-3-phosphoethanolamine (n-C18:1) + H2O → sn-Glycero-3-phosphoethanolamine + H+ + octadecenoate (n-C18:1) | cytoplasm | 3.1.1.5 | ERR2221118.contigs.RAST.CDS.4055 | -
Lysophospholipase L2 (2-acylglycerophosphoglycerol, n-C12:0) | 2-Acyl-sn-glycero-3-phosphoglycerol (n-C12:0) + H2O → laurate + Glycerophosphoglycerol + H+ | cytoplasm | 3.1.1.5 | ERR2221118.contigs.RAST.CDS.4055 | -
Lysophospholipase L2 (2-acylglycerophosphoglycerol, n-C14:0) | 2-Acyl-sn-glycero-3-phosphoglycerol (n-C14:0) + H2O → Glycerophosphoglycerol + H+ + tetradecanoate (n-C14:0) | cytoplasm | 3.1.1.5 | ERR2221118.contigs.RAST.CDS.4055 | -
Lysophospholipase L2 (2-acylglycerophosphoglycerol, n-C14:1) | 2-Acyl-sn-glycero-3-phosphoglycerol (n-C14:1) + H2O → Glycerophosphoglycerol + H+ + tetradecenoate (n-C14:1) | cytoplasm | 3.1.1.5 | ERR2221118.contigs.RAST.CDS.4055 | -
Lysophospholipase L2 (2-acylglycerophosphoglycerol, n-C16:0) | 2-Acyl-sn-glycero-3-phosphoglycerol (n-C16:0) + H2O → Glycerophosphoglycerol + H+ + Hexadecanoate (n-C16:0) | cytoplasm | 3.1.1.5 | ERR2221118.contigs.RAST.CDS.4055 | -
Lysophospholipase L2 (2-acylglycerophosphoglycerol, n-C16:1) | 2-Acyl-sn-glycero-3-phosphoglycerol (n-C16:1) + H2O → Glycerophosphoglycerol + H+ + Hexadecenoate (n-C16:1) | cytoplasm | 3.1.1.5 | ERR2221118.contigs.RAST.CDS.4055 | -
Lysophospholipase L2 (2-acylglycerophosphoglycerol, n-C18:0) | 2-Acyl-sn-glycero-3-phosphoglycerol (n-C18:0) + H2O → Glycerophosphoglycerol + H+ + octadecanoate (n-C18:0) | cytoplasm | 3.1.1.5 | ERR2221118.contigs.RAST.CDS.4055 | -
Lysophospholipase L2 (2-acylglycerophosphoglycerol, n-C18:1) | 2-Acyl-sn-glycero-3-phosphoglycerol (n-C18:1) + H2O → Glycerophosphoglycerol + H+ + octadecenoate (n-C18:1) | cytoplasm | 3.1.1.5 | ERR2221118.contigs.RAST.CDS.4055 | -